Trehalose biosynthesis in Spirosoma linguale DSM 74

Class: Glycan biosynthesis. Proteins placed by automatic annotation (unreviewed entries).

Other members. Genes: Slin_5281 (D2QE34), Slin_3113 (D2QLH7), Slin_6209 (D2QTN6)
